Heme signaling

Organism: Mus musculus
Source: Reactome R-MMU-9707616; GO: heme metabolic process (GO:0042168)

Inferred computationally, by protein orthology, from the curated human pathway; names of forms and residue numbers follow that pathway's proteins.

PMID: 16987893, 17502383, 29925688, 29452096, 15175654, 26741528, 30092350, 32354867, 32983129, 28783254

Part of: Cellular responses to stress

Steps, following the curated links (steps without a link are placed after those that make their inputs):

Reaction 1: SLC46A1 transports hemes from extracellular region to cytosol
Reaction: Hemes [extracellular region] -> Hemes [cytosol]
Catalysed by: Slc46a1 [plasma membrane], heme transmembrane transporter activity
Where:
  Hemes = any of heme, FeHM
  heme = ferroheme b(2-)
  FeHM = ferriheme b
PMID: 16143108

Reaction 2: PGRMC2 binds Hemes
Reaction: Hemes [cytosol] + PGRMC2 [nuclear envelope] -> PGRMC2:Hemes [nuclear envelope]
Where:
  PGRMC2:Hemes = complex of Hemes, PGRMC2
PMID: 28111073, 31748741
Followed by: step 3

Reaction 3: PGRMC2:Hemes translocate to the nucleus
Reaction: PGRMC2:Hemes [nuclear envelope] -> PGRMC2:Hemes [nucleoplasm]
PMID: 27754849, 28111073, 31748741
Followed by: step 9, step 4

Reaction 4: PGRMC2:Hemes dissociates
Reaction: PGRMC2:Hemes -> Hemes + PGRMC2
Compartment: nucleoplasm
PMID: 31748741

Reaction 5: Hemes bind LY96
Reaction: LY96 + Hemes -> Hemes:LY96
Compartment: extracellular region
Where:
  Hemes:LY96 = complex of LY96, Hemes
PMID: 11593030, 32695117
Followed by: step 6

Reaction 6: Hemes:LY96 activates TLR4
Reaction: 2xN4GlycoAsn-TLR4 [plasma membrane] + Hemes:LY96 [extracellular region] -> TLR4:Hemes:LY96 [plasma membrane]
Where:
  2xN4GlycoAsn-TLR4: with N4-glycosyl-L-asparagine at 526, N4-glycosyl-L-asparagine at 575
  TLR4:Hemes:LY96 = complex of 2xN4GlycoAsn-TLR4, Hemes:LY96
PMID: 32695117

Reaction 7: Hemes bind to CLEC1B dimer
Reaction: CLEC1B dimer [plasma membrane] + Hemes [extracellular region] -> CLEC1B dimer:Hemes [plasma membrane]
Where:
  CLEC1B dimer = complex of 2 CLEC1B
  CLEC1B dimer:Hemes = complex of CLEC1B dimer, Hemes
PMID: 32354867

Reaction 8: BACH1 binds MAFK
Reaction: Mafk + BACH1 -> BACH1:MAFK
Compartment: nucleoplasm
Where:
  BACH1:MAFK = complex of Mafk, BACH1
PMID: 8887638
Follows, from another pathway: BACH1 localizes to the nucleus (in Regulation of BACH1 activity)
Followed by: step 9
Leads on, in another pathway, to: FBXL17 binds BACH1:MAFK (in Regulation of BACH1 activity)

Reaction 9: Hemes bind to BACH1:MAFK
Reaction: Hemes + BACH1:MAFK -> BACH1:Hemes + Mafk
Compartment: nucleoplasm
Where:
  BACH1:Hemes = complex of Hemes, BACH1
PMID: 11387216, 3345742, 15175654
Followed by: step 10

Reaction 10: XPO1 (CRM1) binds to BACH1:Hemes
Reaction: BACH1:Hemes + Xpo1 -> XPO1:BACH1:Hemes
Compartment: nucleoplasm
Where:
  XPO1:BACH1:Hemes = complex of BACH1:Hemes, Xpo1
PMID: 15175654
Followed by: step 11

Reaction 11: XPO1:BACH1:Hemes are transported out of the nucleus
Reaction: XPO1:BACH1:Hemes [nucleoplasm] -> XPO1:BACH1:Hemes [cytosol]
PMID: 15175654

Reaction 12: H2O2 oxidises ferrohemoglobin to MetHb
Reaction: ferrohemoglobin + 4 H2O2 -> MetHb + 4 hydroxide + 4 hydroxyl
Compartment: extracellular region
Negative regulators: COHb
Where:
  ferrohemoglobin = complex of 2 Hemoglobin alpha:ferroheme b, 2 Hemoglobin beta:ferroheme b
  Hemoglobin alpha:ferroheme b = complex of HBA1, heme
  Hemoglobin beta:ferroheme b = complex of Hbb-bs, heme
  MetHb = complex of 2 Hemoglobin beta:ferriheme b, 2 Hemoglobin alpha:ferriheme b
  Hemoglobin beta:ferriheme b = complex of Hbb-bs, FeHM
  Hemoglobin alpha:ferriheme b = complex of HBA1, FeHM
  COHb = complex of ferrohemoglobin, CO
  CO = carbon monoxide
PMID: 6094553, 19968714
Followed by: step 13
Leads on, in another pathway, to: H2O2 reduces MetHb (in Cytoprotection by HMOX1)

Reaction 13: MetHb releases ferriheme
Reaction: MetHb -> 2 ApoHb + FeHM
Compartment: extracellular region
Where:
  ApoHb = complex of HBA1, Hbb-bs
PMID: 8415693
Followed by: step 14
Leads on, in another pathway, to: Hemopexin binds Hemes (in Scavenging of heme from plasma)

Reaction 14: FeHM oxidises LDL,HDL
Reaction: LDL,HDL + FeHM -> oxidized LDL,HDL + heme
Compartment: extracellular region
Where:
  LDL,HDL = any of LDL, discoidal HDL, spherical HDL
  LDL = complex of 670 CHOL, 1500 CHEST, 690 PL, APOB(28-4563), 170 TAGs
  CHOL = cholesterol
  CHEST = cholesteryl ester
  PL = phospholipid
  TAGs = triglyceride
  discoidal HDL = complex of 10 CHOL, 2 APOA1(25-267), 25 PL
  spherical HDL = complex of 40 CHOL, 4 APOA1(25-267), 160 CHEST, 140 PL, 20 TAGs
  oxidized LDL,HDL = any of oxidized LDL, oxidized discoidal HDL, oxidized spherical HDL
  oxidized LDL = complex of 670 CHOL, 1500 CHEST, 689 PL, APOB(28-4563), 170 TAGs, oxidised phospholipid
  oxidized discoidal HDL = complex of 10 CHOL, 2 APOA1(25-267), 24 PL, oxidised phospholipid
  oxidized spherical HDL = complex of 40 CHOL, 4 APOA1(25-267), 160 CHEST, 139 PL, 20 TAGs, oxidised phospholipid
PMID: 12130498, 10381560
Leads on, in another pathway, to: Hemopexin binds Hemes (in Scavenging of heme from plasma)

Genes (12): Apoa1, Apob, Bach1, Clec1b, Hba, Hbb-bs, Ly96, Mafk, Pgrmc2, Slc46a1, Tlr4, Xpo1